MapMan bin: Amino acid metabolism > biosynthesis > aspartate family > asparagine > glutamine-dependent asparagine synthetase
Species: Chlamydomonas reinhardtii
Database: MapMan bin assignment (PLAZA 5.0)
Identifier: 4.1.2.1.1
Parent bin: Amino acid metabolism > biosynthesis > aspartate family > asparagine

Genes assigned to this bin (1):
- CHLRE_01g004300v5 (uncharacterized protein)
